Tricarboxylic acid cycle in Tahibacter aquaticus

Class: Carbohydrate metabolism. Proteins placed by automatic annotation (unreviewed entries).

Sub-pathway: isocitrate from oxaloacetate
Step 1 of 2: citrate synthase (unknown stereospecificity) (EC 2.3.3.16); citrate (Si)-synthase (EC 2.3.3.1). Genes: DFR29_110194 (A0A4R6YTP4)
  oxaloacetate + acetyl-CoA + H2O = citrate + CoA + H(+) [RHEA:16845]
Step 1 of 2: citrate synthase (unknown stereospecificity) (EC 2.3.3.16); citrate (Si)-synthase (EC 2.3.3.1); 2-methylcitrate synthase (EC 2.3.3.5). Genes: DFR29_10196 (A0A4V3DNH9)
  oxaloacetate + acetyl-CoA + H2O = citrate + CoA + H(+) [RHEA:16845]
  propanoyl-CoA + oxaloacetate + H2O = (2S,3S)-2-methylcitrate + CoA + H(+) [RHEA:23780]
Step 2 of 2: aconitate hydratase (EC 4.2.1.3). Genes: DFR29_11236 (A0A4R6YRQ3)
  citrate = D-threo-isocitrate [RHEA:10336]

Sub-pathway: succinate from succinyl-CoA (ligase route)
Step 1 of 1: succinate--CoA ligase (ADP-forming) (EC 6.2.1.5); succinate--CoA ligase (GDP-forming) (EC 6.2.1.4). Genes: sucC (DFR29_101318, A0A4R6Z9Z0), sucD (DFR29_101317, A0A4R6ZAB6)
  succinate + ATP + CoA = succinyl-CoA + ADP + phosphate [RHEA:17661]
  GTP + succinate + CoA = succinyl-CoA + GDP + phosphate [RHEA:22120]

Sub-pathway: fumarate from succinate (eukaryal route)
Step 1 of 1: succinate dehydrogenase (EC 1.3.5.1). Genes: DFR29_12521 (A0A4R6YJY2)
  a quinone + succinate = fumarate + a quinol [RHEA:40523]

Sub-pathway: (S)-malate from fumarate
Step 1 of 1: fumarate hydratase (EC 4.2.1.2). Genes: fumC (DFR29_106193, A0A4R6YYK3)
  (S)-malate = fumarate + H2O [RHEA:12460]

Not placed at a step:
Other members. Genes: DFR29_12520 (A0A4R6YK13), DFR29_10526 (A0A4R6Z015)
